GDP-alpha-D-mannose biosynthesis in Oncorhynchus kisutch

Class: Nucleotide-sugar biosynthesis. Proteins placed by automatic annotation (unreviewed entries).

Sub-pathway: alpha-D-mannose 1-phosphate from D-fructose 6-phosphate
Step 1 of 2: mannose-6-phosphate isomerase (EC 5.3.1.8). Genes: MPI (A0A8C7IW55)
  D-mannose 6-phosphate = D-fructose 6-phosphate [RHEA:12356]
Step 2 of 2: phosphomannomutase (EC 5.4.2.8). Genes: PMM1 (A0A8C7DKG6), PMM2 (A0A8C7JVZ8)
  alpha-D-mannose 1-phosphate = D-mannose 6-phosphate [RHEA:11140]

Not placed at a step:
Other members. Genes: GMPPB (A0A8C7FMS5)
